Organism: Triticum aestivum
Source: MapMan bin assignment (PLAZA 5.0)

Genes assigned to this bin (3):
- LOC123164557 (protein virilizer homolog)
- LOC123156728 (protein virilizer homolog)
- LOC123147804 (protein virilizer homolog)

MapMan bin: RNA processing > RNA modification > mRNA methylation > adenosine N6-methylation > adenosine N6-methyltransferase complex > regulatory component VIR
Identifier: 16.5.8.1.1.4
Parent bin: RNA processing > RNA modification > mRNA methylation > adenosine N6-methylation > adenosine N6-methyltransferase complex
